A KEGG organism pathway
Organism: Desulfitobacterium nosdiversum (Prokaryotes > Bacteria > Clostridia > Desulfitobacterium)
Derived from the reference map by orthology, which does not show that the pathway is active here.
Only part of this genome's gene assignments is listed here.

Reactions
  D-Fructose 1,6-bisphosphate => D-Fructose 6-phosphate. D-Fructose 1,6-bisphosphate + H2O <=> D-Fructose 6-phosphate + Orthophosphate (R00762, EC 3.1.3.11). Catalysed by fructose-1,6-bisphosphatase II: glpX (ACHOLT_04085).
  3-Phosphonooxypyruvate => O-Phospho-L-serine. O-Phospho-L-serine + 2-Oxoglutarate <=> 3-Phosphonooxypyruvate + L-Glutamate (R04173, EC 2.6.1.52). Catalysed by phosphoserine aminotransferase: serC (ACHOLT_05195).
  CO2 <=> CO. CO + H2O + 2 Oxidized ferredoxin <=> CO2 + 2 Reduced ferredoxin + 2 H+ (R07157, EC 1.2.7.4). Catalysed by anaerobic carbon-monoxide dehydrogenase catalytic subunit: cooS (ACHOLT_13725), cooS (ACHOLT_19335).

The pathway described above: Methane metabolism - Desulfitobacterium nosdiversum
KEGG pathway dns00680
Class: Metabolism > Energy metabolism
